# Exopolysaccharide biosynthesis - Caldanaerobacter subterraneus subsp. tengcongensis
KEGG pathway tte00543
Organism: Caldanaerobacter subterraneus subsp. tengcongensis (Prokaryotes > Bacteria > Clostridia > Caldanaerobacter)
Projected from a reference pathway through KEGG orthologs, so not all of it need apply to this organism.
Class: Metabolism > Glycan biosynthesis and metabolism

[Genes]
- RfaG6 (TTE0660): predicted glycosyltransferases [K16703; EC 2.4.-.-]
- Rfe (TTE0154): UDP-N-acetylmuramyl pentapeptide phosphotransferase/UDP-N-acetylglucosamine-1-phosphate transferase [K02851; EC 2.7.8.33, 2.7.8.35]
- TTE1308: hypothetical protein [K02851; EC 2.7.8.33, 2.7.8.35]
- RfaG (TTE0066): predicted glycosyltransferases [K20999]
- CysE (TTE2316): Serine acetyltransferase [K00640; EC 2.3.1.30]
